A KEGG organism pathway
Organism: Duganella zoogloeoides (Prokaryotes > Bacteria > Betaproteobacteria > Duganella)
Derived from the reference map by orthology, which does not show that the pathway is active here.

Reaction sequence 1
(1) D-Glucose 1-phosphate => dTDP-glucose. dTTP + D-Glucose 1-phosphate <=> Diphosphate + dTDP-glucose (R02328, EC 2.7.7.24). Catalysed by glucose-1-phosphate thymidylyltransferase: rfbA (SR858_22250).
(2) dTDP-glucose => dTDP-4-oxo-6-deoxy-D-glucose. dTDP-glucose <=> dTDP-4-oxo-6-deoxy-D-glucose + H2O (R06513, EC 4.2.1.46). Catalysed by dTDP-glucose 4,6-dehydratase: rfbB (SR858_22255).
(3) dTDP-4-oxo-6-deoxy-D-glucose <=> dTDP-4-dehydro-beta-L-rhamnose (R06514, EC 5.1.3.13). Catalysed by dTDP-4-dehydrorhamnose 3,5-epimerase: rfbC (SR858_22245).
(4) dTDP-4-dehydro-beta-L-rhamnose => dTDP-L-rhamnose. dTDP-L-rhamnose + NADP+ <=> dTDP-4-dehydro-beta-L-rhamnose + NADPH + H+ (R02777, EC 1.1.1.133). Catalysed by dTDP-4-dehydrorhamnose reductase: SR858_09830, rfbD (SR858_22240).

Further reactions
D-Glucose 1-phosphate <=> D-Glucose 6-phosphate (R08639, EC 5.4.2.2). Catalysed by phosphoglucomutase: SR858_04155; phosphomannomutase / phosphoglucomutase: SR858_22225.
1D-myo-Inositol 3-phosphate => myo-Inositol. 1D-myo-Inositol 3-phosphate + H2O <=> myo-Inositol + Orthophosphate (R01187, EC 3.1.3.25). Catalysed by myo-inositol-1(or 4)-monophosphatase: SR858_06765.
D-Glucose => D-Glucose 6-phosphate. ATP + D-Glucose <=> ADP + D-Glucose 6-phosphate (R00299, EC 2.7.1.2). Catalysed by glucokinase: SR858_04185, glk (SR858_19855), SR858_20920.

The pathway described above: Streptomycin biosynthesis - Duganella zoogloeoides
KEGG pathway dzo00521
Class: Metabolism > Biosynthesis of other secondary metabolites

Streptomycin is an aminocyclitol-aminoglycoside antibiotic produced by Streptomyces griseus. Streptomycin consists of aminocyclitol (streptidine), 6-deoxyhexose (streptose), and N-methyl-L-glucosamine moieties, which are formed by independent biosynthetic pathways. All of the moieties are derived from D-glucose. The streptidine moiety is synthesized via myo-inositol, which is then oxidized at C-1 and transaminated to give scyllo-inosamine. After phosphorylation, the compound is transamidinated by arginine. The same procedure is repeated at the C-3 position. The streptose moiety is made from D-glucose via a dTDP-glucose pathway. The exact biosynthetic route for the N-methyl-L-glucosamine moiety is unknown, though the biosynthetic gene cluster have been proposed.

Modules complete in this genome
dTDP-L-Rha biosynthesis, Glc-1P => dTDP-L-Rha (M00793)
